Arginine and proline metabolism in Vibrio harveyi 1DA3
Subsystem of AGORA2 Vibrio harveyi 1DA3, a genome-scale metabolic model of Vibrio harveyi 1DA3, version 2.01. It holds 29 reactions and 31 genes.

reaction | equation | compartment | EC | gene rule | PMID
1P4H2CBXLAH: 1-Pyrroline-4-hydroxy-2-carboxylate aminohydrolase (decyclizing) | 1-Pyrroline-4-hydroxy-2-carboxylate + H2O + H+ ⇌ 2,5-Dioxopentanoate + Ammonium | cytosol | 3.5.4.22 | Vibrio_harveyi_1DA3__.RAST.CDS.2364 | -
4HPROI: trans-4-Hydroxy-L-proline 2-epimerase | trans-4-hydroxy-L-proline ⇌ cis-4-Hydroxy-D-proline | cytosol | 5.1.1.8 | Vibrio_harveyi_1DA3__.RAST.CDS.2359 | -
5DOAN: 5-deoxyadenosine nuclosidase | 5-Deoxyadenosine + H2O → 5-deoxyribose + Adenine | cytosol | - | - | -
ACGK: acetylglutamate kinase | N-acetyl-L-glutamate(2-) + ATP → N-acetyl-L-gamma-glutamyl phosphate(3-) + ADP | cytosol | 2.7.2.8 | Vibrio_harveyi_1DA3__.RAST.CDS.3189 | -
ACOTA: acetylornithine transaminase | N(2)-acetyl-L-ornithine + 2-Oxoglutarate ⇌ 2-acetamido-5-oxopentanoate + L-glutamate | cytosol | 2.6.1.11 | Vibrio_harveyi_1DA3__.RAST.CDS.3150 | -
GLU5K: glutamate 5-kinase | ATP + L-glutamate → ADP + L-Glutamate 5-phosphate | cytosol | 2.7.2.11 | Vibrio_harveyi_1DA3__.RAST.CDS.2131 | -
G5SDr: Glutamate-5-semialdehyde dehydrogenase, reversible | L-Glutamate 5-phosphate + H+ + NADPH ⇌ L-Glutamate 5-semialdehyde + NADP+ + phosphate | cytosol | 1.2.1.41 | Vibrio_harveyi_1DA3__.RAST.CDS.2130 | -
ALPHNH: allophanate hydrolase | Allophanate + H2O + 3 H+ → 2 CO2 + 2 Ammonium | cytosol | 3.5.1.54 | Vibrio_harveyi_1DA3__.RAST.CDS.3231 or (Vibrio_harveyi_1DA3__.RAST.CDS.4991 and Vibrio_harveyi_1DA3__.RAST.CDS.4990) | -
AMID: amidase | 4-Guanidinobutanamide + H2O → 4-Guanidinobutanoate + Ammonium | cytosol | 3.5.1.4 | Vibrio_harveyi_1DA3__.RAST.CDS.1365 | -
AMID2: amidase | H2O + 2-Phenylacetamide → Ammonium + phenylacetate | cytosol | 3.5.1.4 | Vibrio_harveyi_1DA3__.RAST.CDS.1365 | -
AMID4: amidase | Acetamide + H2O → Acetate + Ammonium | cytosol | 3.5.1.4 | Vibrio_harveyi_1DA3__.RAST.CDS.1365 | -
AMID5: amidase | Acrylamide + H2O → acrylate + Ammonium | cytosol | 3.5.1.4 | Vibrio_harveyi_1DA3__.RAST.CDS.1365 | -
ARGDA: Arginine deiminase | L-arginine + H2O → L-citrulline + Ammonium | cytosol | 3.5.3.6 | Vibrio_harveyi_1DA3__.RAST.CDS.1192 | -
ARGDC: arginine decarboxylase | L-arginine + H+ → agmatinium(2+) + CO2 | cytosol | 4.1.1.19 | Vibrio_harveyi_1DA3__.RAST.CDS.3282 | -
AGMT: agmatinase | agmatinium(2+) + H2O → Putrescine + Urea | cytosol | 3.5.3.11 | Vibrio_harveyi_1DA3__.RAST.CDS.3283 | -
AST: Arginine succinyltransferase | L-arginine + Succinyl-CoA → CoA + H+ + N2-Succinyl-L-arginine | cytosol | 2.3.1.109 | Vibrio_harveyi_1DA3__.RAST.CDS.3151 | -
EHGLAT: L-Erythro-4-Hydroxyglutamate:2-Oxoglutarate Aminotransferase | 2-Oxoglutarate + erythro-4-hydroxy-L-glutamate(1-) → 4-hydroxy-2-oxoglutarate(2-) + L-glutamate | cytosol | 2.6.1.1 | Vibrio_harveyi_1DA3__.RAST.CDS.5487 or Vibrio_harveyi_1DA3__.RAST.CDS.5026 or Vibrio_harveyi_1DA3__.RAST.CDS.2911 | -
DDPGA: 2-dehydro-3-deoxy-phosphogluconate aldolase | 4-hydroxy-2-oxoglutarate(2-) ⇌ glyoxylate + Pyruvate | cytosol | 4.1.2.14 | (Vibrio_harveyi_1DA3__.RAST.CDS.8 or Vibrio_harveyi_1DA3__.RAST.CDS.5479 or Vibrio_harveyi_1DA3__.RAST.CDS.5441 or Vibrio_harveyi_1DA3__.RAST.CDS.3868 or Vibrio_harveyi_1DA3__.RAST.CDS.4650 or Vibrio_harveyi_1DA3__.RAST.CDS.5556) and (Vibrio_harveyi_1DA3__.RAST.CDS.5556 or Vibrio_harveyi_1DA3__.RAST.CDS.3868 or Vibrio_harveyi_1DA3__.RAST.CDS.4650 or Vibrio_harveyi_1DA3__.RAST.CDS.5479 or Vibrio_harveyi_1DA3__.RAST.CDS.5441 or Vibrio_harveyi_1DA3__.RAST.CDS.8) | -
MTAN: methylthioadenosine nucleosidase | 5-Methylthioadenosine + H2O → 5-Methylthio-D-ribose + Adenine | cytosol | 3.2.2.16 | (Vibrio_harveyi_1DA3__.RAST.CDS.4818 or Vibrio_harveyi_1DA3__.RAST.CDS.4518) and (Vibrio_harveyi_1DA3__.RAST.CDS.4518 or Vibrio_harveyi_1DA3__.RAST.CDS.4818) | -
ORNCD: ornithine cyclodeaminase | Ornithine → Ammonium + L-proline | cytosol | 4.3.1.12 | Vibrio_harveyi_1DA3__.RAST.CDS.2363 | -
P5CRyr: L-ProlineNADP+ 5-oxidoreductase | NADP+ + L-proline ⇌ 1-Pyrroline-5-carboxylate + 2 H+ + NADPH | cytosol | 1.5.1.2 | Vibrio_harveyi_1DA3__.RAST.CDS.4321 | -
PRO1x: L-ProlineNAD+ 5-Oxidoreductase | NAD+ + L-proline → 1-Pyrroline-5-carboxylate + 2 H+ + NADH | cytosol | 1.5.1.2, 1.5.99.8 | Vibrio_harveyi_1DA3__.RAST.CDS.4321 | -
PROD2: Proline Dehydrogenase | FAD + L-proline → 1-Pyrroline-5-carboxylate + FADH2 + H+ | cytosol | 1.5.-.-, 1.5.99.8 | Vibrio_harveyi_1DA3__.RAST.CDS.4849 | -
PROD3: Proline dehydrogenase (trans-4-Hydroxy-L-proline) | trans-4-hydroxy-L-proline + FAD ⇌ L-1-Pyrroline-3-hydroxy-5-carboxylate + FADH2 + H+ | cytosol | 1.5.99.8 | Vibrio_harveyi_1DA3__.RAST.CDS.4849 | -
SOTA: Succinylornithine transaminase | 2-Oxoglutarate + N2-Succinyl-L-ornithine → L-glutamate + N2-Succinyl-L-glutamate 5-semialdehyde | cytosol | 2.6.1.81 | Vibrio_harveyi_1DA3__.RAST.CDS.3150 | -
SGSAD: Succinylglutamic semialdehyde dehydrogenase | H2O + NAD+ + N2-Succinyl-L-glutamate 5-semialdehyde → 2 H+ + NADH + N2-Succinyl-L-glutamate | cytosol | 1.2.1.71 | Vibrio_harveyi_1DA3__.RAST.CDS.3152 | -
SGDS: Succinylglutamate desuccinylase | H2O + N2-Succinyl-L-glutamate → L-glutamate + Succinate | cytosol | 3.5.1.96 | Vibrio_harveyi_1DA3__.RAST.CDS.2319 | -
SPMDAT1: Spermidine acetyltransferase | Acetyl-CoA + Spermidine → N(1)-acetylspermidinium(2+) + CoA + H+ | cytosol | 2.3.1.57 | Vibrio_harveyi_1DA3__.RAST.CDS.4616 | -
SPMDAT2: Spermidine acetyltransferase (N8) | Acetyl-CoA + Spermidine → CoA + H+ + N(8)-acetylspermidinium(2+) | cytosol | 2.3.1.57, 2.6.1.29 | Vibrio_harveyi_1DA3__.RAST.CDS.4616 | -

Genes: Vibrio_harveyi_1DA3__.RAST.CDS.2364, Vibrio_harveyi_1DA3__.RAST.CDS.2359, Vibrio_harveyi_1DA3__.RAST.CDS.3189, Vibrio_harveyi_1DA3__.RAST.CDS.3150, Vibrio_harveyi_1DA3__.RAST.CDS.3283, Vibrio_harveyi_1DA3__.RAST.CDS.3231, Vibrio_harveyi_1DA3__.RAST.CDS.4991, Vibrio_harveyi_1DA3__.RAST.CDS.4990, Vibrio_harveyi_1DA3__.RAST.CDS.1365, Vibrio_harveyi_1DA3__.RAST.CDS.1192, Vibrio_harveyi_1DA3__.RAST.CDS.3282, Vibrio_harveyi_1DA3__.RAST.CDS.3151, Vibrio_harveyi_1DA3__.RAST.CDS.8, Vibrio_harveyi_1DA3__.RAST.CDS.5479, Vibrio_harveyi_1DA3__.RAST.CDS.5441, Vibrio_harveyi_1DA3__.RAST.CDS.3868, Vibrio_harveyi_1DA3__.RAST.CDS.4650, Vibrio_harveyi_1DA3__.RAST.CDS.5556, Vibrio_harveyi_1DA3__.RAST.CDS.5487, Vibrio_harveyi_1DA3__.RAST.CDS.5026, Vibrio_harveyi_1DA3__.RAST.CDS.2911, Vibrio_harveyi_1DA3__.RAST.CDS.2130, Vibrio_harveyi_1DA3__.RAST.CDS.2131, Vibrio_harveyi_1DA3__.RAST.CDS.4818, Vibrio_harveyi_1DA3__.RAST.CDS.4518, Vibrio_harveyi_1DA3__.RAST.CDS.2363, Vibrio_harveyi_1DA3__.RAST.CDS.4321, Vibrio_harveyi_1DA3__.RAST.CDS.4849, Vibrio_harveyi_1DA3__.RAST.CDS.2319, Vibrio_harveyi_1DA3__.RAST.CDS.3152, Vibrio_harveyi_1DA3__.RAST.CDS.4616